Organism: Streptomyces pratensis ATCC 33331. Proteins placed by automatic annotation (unreviewed entries).

Member: 2-phospho-L-lactate transferase (EC 2.7.8.28). Genes: fbiA (Sfla_3871, A0A8D3WMP1)
  enolpyruvoyl-2-diphospho-5'-guanosine + 7,8-didemethyl-8-hydroxy-5-deazariboflavin = dehydro coenzyme F420-0 + GMP + H(+) [RHEA:27510]
Member: phosphoenolpyruvate guanylyltransferase (EC 2.7.7.105). Genes: fbiD (Sfla_1744, A0A8D4BG98)
  phosphoenolpyruvate + GTP + H(+) = enolpyruvoyl-2-diphospho-5'-guanosine + diphosphate [RHEA:30519]
Member: coenzyme F420-0:L-glutamate ligase (EC 6.3.2.31); coenzyme F420-1:gamma-L-glutamate ligase (EC 6.3.2.34); dehydro coenzyme F420 reductase (EC 1.3.8.17). Genes: fbiB (Sfla_3870, A0A8D3WIH7)
  oxidized coenzyme F420-0 + GTP + L-glutamate = oxidized coenzyme F420-1 + GDP + phosphate + H(+) [RHEA:30555]
  oxidized coenzyme F420-1 + GTP + L-glutamate = oxidized coenzyme F420-2 + GDP + phosphate + H(+) [RHEA:30523]
  oxidized coenzyme F420-0 + FMN + H(+) = dehydro coenzyme F420-0 + FMNH2 [RHEA:60360]

Pathway: coenzyme F420 biosynthesis (cofactor biosynthesis) in Streptomyces pratensis ATCC 33331.
